Organism: Hordeum vulgare
Source: MapMan bin assignment (PLAZA 5.0)

Genes assigned to this bin (2):
- Horvu_MOREX_2H01G627000
- Horvu_MOREX_6H01G549800

MapMan bin: RNA biosynthesis > organelle machinery > RNA polymerase activities > plastid-encoded RNA polymerase (PEP) complex > regulatory co-factor components > component TAC17
Identifier: 15.6.1.2.3.7
Parent bin: RNA biosynthesis > organelle machinery > RNA polymerase activities > plastid-encoded RNA polymerase (PEP) complex > regulatory co-factor components
